# Carbohydrate metabolism > starch metabolism > biosynthesis > starch synthase activities

Organism: Setaria italica
Source: MapMan bin assignment (PLAZA 5.0)

Carbohydrate metabolism > starch metabolism > biosynthesis > starch synthase activities > starch synthase (SSI) (1):
Seita.4G065500

Carbohydrate metabolism > starch metabolism > biosynthesis > starch synthase activities > starch synthase (SSII) (3):
Seita.1G318200, Seita.4G099700, Seita.9G243600

Carbohydrate metabolism > starch metabolism > biosynthesis > starch synthase activities > starch synthase (SSIII) (3):
- Seita.6G036700
- Seita.6G036800
- Seita.7G243900

Carbohydrate metabolism > starch metabolism > biosynthesis > starch synthase activities > starch synthase (SSIV) (1):
- Seita.3G167300

Carbohydrate metabolism > starch metabolism > biosynthesis > starch synthase activities > starch synthase (SS5) (2):
- Seita.1G359000
- Seita.4G007700

Carbohydrate metabolism > starch metabolism > biosynthesis > starch synthase activities > granule-bound starch (amylose) synthase (2):
- Seita.2G112500
- Seita.4G022400

Carbohydrate metabolism > starch metabolism > biosynthesis > starch synthase activities > amylose biosynthesis regulatory scaffold protein (1):
Seita.1G094500

Identifier: 3.2.2.4
Parent bin: Carbohydrate metabolism > starch metabolism > biosynthesis
Child terms with annotated genes: Carbohydrate metabolism > starch metabolism > biosynthesis > starch synthase activities > starch synthase (SSI) (1); Carbohydrate metabolism > starch metabolism > biosynthesis > starch synthase activities > starch synthase (SSII) (3); Carbohydrate metabolism > starch metabolism > biosynthesis > starch synthase activities > starch synthase (SSIII) (3); Carbohydrate metabolism > starch metabolism > biosynthesis > starch synthase activities > starch synthase (SSIV) (1); Carbohydrate metabolism > starch metabolism > biosynthesis > starch synthase activities > starch synthase (SS5) (2); Carbohydrate metabolism > starch metabolism > biosynthesis > starch synthase activities > granule-bound starch (amylose) synthase (2); Carbohydrate metabolism > starch metabolism > biosynthesis > starch synthase activities > amylose biosynthesis regulatory scaffold protein (1)
